2-oxoisovalerate decarboxylation to isobutanoyl-CoA

Organism: Ananas comosus
Source: PineappleCyc enzyme list, placed on PMN pathways by enzyme name (computationally predicted pathway/genome database)

Reactions in order:
1. 3-methyl-2-oxobutanoate + a [BCAA dehydrogenase E2 protein] N6-lipoyl-L-lysine + H+ => an [apo BCAA dehydrogenase E2 protein] N6-S-[2-methylpropanoyl]dihydrolipoyl-L-lysine + CO2 (EC 1.2.4.4; 1.2.4.4-RXN)
   enzyme: 3-methyl-2-oxobutanoate dehydrogenase, encoded by Aco007928, Aco008784, Aco003505, Aco013538, Aco007341
   follows step 3
2. an [apo BCAA dehydrogenase E2 protein] N6-S-[2-methylpropanoyl]dihydrolipoyl-L-lysine + coenzyme A => isobutanoyl-CoA + an [apo BCAA dehydrogenase E2 protein] N6-dihydrolipoyl-L-lysine (EC 2.3.1.168; 2.3.1.168-RXN)
   no enzyme is linked to this step in the database
3. an [apo BCAA dehydrogenase E2 protein] N6-dihydrolipoyl-L-lysine + NAD+ <=> a [BCAA dehydrogenase E2 protein] N6-lipoyl-L-lysine + NADH + H+ (EC 1.8.1.4; RXN-7719)
   enzyme: dihydrolipoamide dehydrogenase, encoded by Aco007341, Aco007373

Genes (6): Aco007928, Aco008784, Aco003505, Aco013538, Aco007341, Aco007373

Identifier: PWY-5046
Synonyms: branched-chain α-keto acid dehydrogenase system; branched-chain α-keto acid dehydrogenase complex; branched-chain 2-oxo acid dehydrogenase complex; branched-chain 2-oxo acid dehydrogenase system
Pathway class: Respiration
Evidence in the reference record: computational

Summary (from the reference record of this pathway):
General information: Branched-chain α-keto acid dehydrogenase, also known as BCKDH, is a mitochondrial multienzyme complex that catalyzes the oxidative decarboxylation of branched-chain α-keto acids, which are the result of the deamination of branched-chain amino acids, such as L-leucine, L-isoleucine and L-valine (see superpathway of leucine, valine, and isoleucine biosynthesis). BCKDH is composed of three catalytic units: (i) a branched-chain α-keto acid decarboxylase, also refered to as E1 subunit (EC 1.2.4.4). This subunit is itself composed of two types of subunits: E1α and E1β; (ii) a dihydrolipoyl transacylase, E2 (EC 2.3.1.168), which was shown to form a 24-mer core with octagonal symmetry [PMID 10933498]; and (iii) a dihydrolipoyl dehydrogenase E3 (EC 1.8.1.4).
